Phosphatidylglycerol biosynthesis in Idiomarina loihiensis L2TR

Class: Phospholipid metabolism. Proteins placed by automatic annotation (unreviewed entries).

Sub-pathway: phosphatidylglycerol from CDP-diacylglycerol
Step 2 of 2: phosphatidylglycerophosphatase (EC 3.1.3.27). Genes: pgpA (IL2139, Q5QVE7)
  a 1,2-diacyl-sn-glycero-3-phospho-(1'-sn-glycero-3'-phosphate) + H2O = a 1,2-diacyl-sn-glycero-3-phospho-(1'-sn-glycerol) + phosphate [RHEA:33751]
